AGORA2 Corynebacterium tuberculostearicum SK141: Beta-alanine metabolism
Organism: Corynebacterium tuberculostearicum SK141
4 reactions and 3 genes.

1. 3-Hydroxyisobutyryl-Coenzyme A Hydrolase, EC 3.1.2.4
   3-hydroxypropanoyl-CoA(4-) + H2O => 3-hydroxypropionate + CoA + H+  (cytosol)
   Genes: g.2253.peg.277

2. Aminobutyraldehyde Dehydrogenase, EC 1.2.1.-, 1.2.1.19, 1.2.1.3
   4-Aminobutanal + H2O + NAD+ => 4-Aminobutanoate + 2 H+ + NADH  (cytosol)
   Genes: g.2253.peg.700 or g.2253.peg.1794

3. 4-Aminobutyraldehyde:nad[c]+ oxidoreductase, EC 1.2.1.3
   4-Aminobutanal + H2O + NADP+ <=> 4-Aminobutanoate + 2 H+ + NADPH  (cytosol)
   Genes: g.2253.peg.700

4. Beta-Aminopropion Aldehyde:NAD+ Oxidoreductase
   beta-Aminopropion aldehyde + H2O + NAD+ => beta-alanine + 2 H+ + NADH  (cytosol)
   Genes: g.2253.peg.700